Bacterial secretion system - Leptospira kmetyi
KEGG pathway lkm03070
Organism: Leptospira kmetyi (Prokaryotes > Bacteria > Spirochaetota > Leptospira)
Projected from a reference pathway through KEGG orthologs, so not all of it need apply to this organism.
Class: Environmental Information Processing > Membrane transport

Genes
  EFP84_13515: TolC family protein [K12340]
  gspD (EFP84_02030): type II secretion system protein GspD [K02453]
  EFP84_02025: general secretion pathway protein GspC [K02452]
  EFP84_02040: type II secretion system F family protein [K02455]
  gspG (EFP84_02045): type II secretion system protein GspG [K02456]
  EFP84_02050: prepilin-type N-terminal cleavage/methylation domain-containing protein [K02457]
  EFP84_02055: prepilin-type N-terminal cleavage/methylation domain-containing protein [K02458]
  EFP84_02060: prepilin-type N-terminal cleavage/methylation domain-containing protein [K02459]
  EFP84_02070: hypothetical protein [K02461]
  gspE (EFP84_02035): type II secretion system protein GspE [K02454; EC 7.4.2.8]
  secD (EFP84_17285): protein translocase subunit SecD [K03072]
  secF (EFP84_17290): protein translocase subunit SecF [K03074]
  secE (EFP84_07655): preprotein translocase subunit SecE [K03073]
  secG (EFP84_18310): preprotein translocase subunit SecG [K03075]
  secY (EFP84_07485): preprotein translocase subunit SecY [K03076]
  yajC (EFP84_17275): preprotein translocase subunit YajC [K03210]
  yidC (EFP84_11680): membrane protein insertase YidC [K03217]
  secA (EFP84_00605): preprotein translocase subunit SecA [K03070; EC 7.4.2.8]
  tatA (EFP84_00485): twin-arginine translocase TatA/TatE family subunit [K03116]
  tatC (EFP84_00480): twin-arginine translocase subunit TatC [K03118]
